Pathway: DNA replication - Ruditapes philippinarum (Manila clam)
KEGG pathway rphi03030
Organism: Ruditapes philippinarum (Manila clam) (Eukaryotes > Animals > other Protostomes > Mollusks)
Projected from a reference pathway through KEGG orthologs, so not all of it need apply to this organism.
Class: Genetic Information Processing > Replication and repair

## Genes
* 132752202: uncharacterized protein LOC132752202 isoform X1 [K03111]
* 132754915: ribonuclease H1-like isoform X1 [K03469; EC 3.1.26.4]
* 132757669: uncharacterized protein LOC132757669 [K03469; EC 3.1.26.4]
* 132756793: replication protein [K07466]
* 132715986: proliferating cell nuclear antigen-like [K04802]
* 132728902: DNA replication ATP-dependent helicase/nuclease DNA2-like [K10742; EC 5.6.2.3, 3.1.-.-]
* 132751465: flap endonuclease 1-like [K04799; EC 3.1.-.-]
* 132753247: DNA ligase 1-like [K10747; EC 6.5.1.1, 6.5.1.6, 6.5.1.7]
* 132723450: DNA polymerase alpha catalytic subunit-like [K02320; EC 2.7.7.7]
* 132730662: DNA polymerase alpha catalytic subunit-like [K02320; EC 2.7.7.7]
* 132750609: DNA polymerase alpha subunit B-like [K02321]
* 132754044: DNA polymerase alpha subunit B-like [K02321]
* 132738721: DNA primase small subunit-like [K02684; EC 2.7.7.102]
* 132754659: DNA primase small subunit-like [K02684; EC 2.7.7.102]
* 132730892: DNA primase large subunit-like [K02685]
* 132757021: uncharacterized protein LOC132757021 [K02685]
* 132746562: DNA polymerase delta catalytic subunit-like isoform X1 [K02327; EC 2.7.7.7]
* 132735926: DNA polymerase delta subunit 2-like [K02328]
* 132739124: DNA polymerase delta subunit 3-like isoform X1 [K03504]
* 132730557: DNA polymerase delta subunit 4-like [K03505]
* 132715951: DNA polymerase epsilon catalytic subunit A-like [K02324; EC 2.7.7.7]
* 132751639: DNA polymerase epsilon catalytic subunit A-like [K02324; EC 2.7.7.7]
* 132745534: DNA polymerase epsilon subunit 2-like [K02325; EC 2.7.7.7]
* 132716441: DNA polymerase epsilon subunit 3-like [K02326; EC 2.7.7.7]
* 132734309: DNA polymerase epsilon subunit 3-like [K02326; EC 2.7.7.7]
* 132759162: DNA polymerase epsilon subunit 4-like [K03506; EC 2.7.7.7]
* 132733571: DNA replication licensing factor mcm2-like [K02540; EC 5.6.2.3]
* 132717513: zygotic DNA replication licensing factor mcm3-like [K02541; EC 5.6.2.3]
* 132725963: DNA replication licensing factor mcm4-A-like [K02212; EC 5.6.2.3]
* 132755321: DNA replication licensing factor mcm5-like [K02209; EC 5.6.2.3]
* 132722660: zygotic DNA replication licensing factor mcm6-B-like [K02542; EC 5.6.2.3]
* 132758218: zygotic DNA replication licensing factor mcm6-B-like [K02542; EC 5.6.2.3]
* 132754716: DNA replication licensing factor mcm7-like [K02210; EC 5.6.2.3]
* 132738975: replication protein [K10739]
* 132750460: uncharacterized protein LOC132750460 [K10740]
* 132724381: replication factor [K10754]
